Signaling by ALK

Organism: Caenorhabditis elegans
Source: Reactome R-CEL-201556

Inferred computationally, by protein orthology, from the curated human pathway; names of forms and residue numbers follow that pathway's proteins.

References, PMID: 17904822, 15886198, 29374774, 8122112, 30061385, 11607814, 11278720, 25331893, 18097461, 12122009, 29054983, 11121404, 24060861, 33411331, 26418745, 33641239, 27573755, 26630010, 22086496, 34646012, 32442405, 9053841, 23777859, 24125182, 34819673, 15226403, 17274988, 31366041, 23889475, 16317043, 29317532, 29455642, 23267434

Parent pathway: Signaling by Receptor Tyrosine Kinases
Child pathways:
- STAT3 nuclear events downstream of ALK signaling

Steps, following the curated links (steps without a link are placed after those that make their inputs):

1. p-Y705,S727-STAT3 dimerizes
Inputs: 2 Homologues of p-Y705,S727-STAT3
Outputs: p-Y705,S727-STAT3 dimer
Location: cytosol
Where:
  Homologues of p-Y705,S727-STAT3 = any of p-Y705,S727-STAT3 (T12G3.2)(2-770), phospho-sta-2 {O-phospho-L-serine at 727, O4'-phospho-L-tyrosine at 705}, phospho-sta-1 {O-phospho-L-serine at 727, O4'-phospho-L-tyrosine at 705}
  p-Y705,S727-STAT3 (T12G3.2)(2-770): with O-phospho-L-serine at 727, O4'-phospho-L-tyrosine at 705
  p-Y705,S727-STAT3 dimer = complex of 2 Homologues of p-Y705,S727-STAT3
References, PMID: 25342631, 29873274
Followed by: step 2

2. p-Y705, p-S727 STAT3 dimer translocates to the nucleus
Inputs: p-Y705,S727-STAT3 dimer [cytosol]
Outputs: p-Y705,S727-STAT3 dimer [nucleoplasm]
References, PMID: 25342631, 29873274
Leads on, in another pathway, to: p-Y705,S727 STAT3 is acetylated (in STAT3 nuclear events downstream of ALK signaling)

3. PI3K synthesizes PIP3 downstream of ALK
Inputs: ATP [cytosol] + PIP2 [plasma membrane]
Outputs: PIP3 [plasma membrane] + ADP [cytosol]
Catalyst: Active ALK:PI3K [plasma membrane], 1-phosphatidylinositol-4,5-bisphosphate 3-kinase activity (active unit: age-1) (EC 2.7.1.153)
Where:
  PIP2 = 1-phosphatidyl-1D-myo-inositol 4,5-bisphosphate(5-)
  PIP3 = 1-phosphatidyl-1D-myo-inositol 3,4,5-trisphosphate(7-)
  Active ALK:PI3K = complex of Ghost homologue of Active ALK dimer, PI3K
  PI3K = complex of age-1, aap-1
References, PMID: 18097461, 14962911, 15374880, 17353907, 11110708, 15588951, 11280786, 18923524

Genes (sub-pathways included) (9): T12G3.2, aap-1, age-1, cbp-1, hda-1, hda-2, hda-3, sta-1, sta-2